# Lipid metabolism > glycerolipid metabolism > phosphatidylglycerol biosynthesis > CDP-diacylglycerol synthase

Organism: Solanum lycopersicum
Source: MapMan bin assignment (MapMan store resource 539)

Genes assigned to this bin (4):
Solyc07g064960, LOC101244032, Solyc03g005410, LOC101245291

Identifier: 5.2.7.1
Parent bin: Lipid metabolism > glycerolipid metabolism > phosphatidylglycerol biosynthesis
